A KEGG organism pathway
Organism: Caproicibacter fermentans (Prokaryotes > Bacteria > Clostridia > Caproicibacter)
Derived from the reference map by orthology, which does not show that the pathway is active here.

[Genes]
  fliE (HCR03_09330): flagellar hook-basal body complex protein FliE [K02408]
  fliG (HCR03_09320): flagellar motor switch protein FliG [K02410]
  HCR03_09315: hypothetical protein [K02411]
  fliI (HCR03_09310): flagellar protein export ATPase FliI [K02412; EC 7.4.2.8]
  HCR03_09305: flagellar FliJ family protein [K02413]
  HCR03_09300: flagellar hook-length control protein FliK [K02414]
  fliM (HCR03_09265): flagellar motor switch protein FliM [K02416]
  fliY (HCR03_09260): flagellar motor switch phosphatase FliY [K02417]
  HCR03_09250: flagellar biosynthetic protein FliO [K02418]
  fliP (HCR03_09245): flagellar type III secretion system pore protein FliP [K02419]
  fliQ (HCR03_09240): flagellar biosynthesis protein FliQ [K02420]
  HCR03_09235: flagellar biosynthetic protein FliR [K02421]
  flhA (HCR03_09225): flagellar biosynthesis protein FlhA [K02400]
  flhB (HCR03_09230): flagellar biosynthesis protein FlhB [K02401]
  flgB (HCR03_09340): flagellar basal body rod protein FlgB [K02387]
  flgC (HCR03_09335): flagellar basal body rod protein FlgC [K02388]
  HCR03_09295: hypothetical protein [K02389]
  HCR03_09285: flagellar hook-basal body complex protein [K02390]
  HCR03_09215: flagellar hook-basal body protein [K02391]
  HCR03_09210: flagellar hook-basal body protein [K02392]
  flgK (HCR03_09355): flagellar hook-associated protein FlgK [K02396]
  flgL (HCR03_09360): flagellar hook-associated protein FlgL [K02397]
  HCR03_09380: flagellin [K02406]
  fliS (HCR03_09185): flagellar export chaperone FliS [K02422]
  HCR03_09275: MotA/TolQ/ExbB proton channel family protein [K02556]
  HCR03_09270: OmpA family protein [K02557]
  HCR03_09345: flagellar biosynthesis anti-sigma factor FlgM [K02398]
  rpoD (HCR03_03015): RNA polymerase sigma factor RpoD [K03086]
  rpoN (HCR03_15990): RNA polymerase factor sigma-54 [K03092]
  HCR03_09220: FliA/WhiG family RNA polymerase sigma factor [K02405]

Name of this pathway: Flagellar assembly - Caproicibacter fermentans
KEGG pathway cfem02040
Class: Cellular Processes > Cell motility
